Peptidyl-diphthamide biosynthesis in Haloferax sulfurifontis ATCC BAA-897

Class: Protein modification. Proteins placed by automatic annotation (unreviewed entries).

Member: diphthine synthase (EC 2.1.1.98). Genes: dphB (C441_10568, M0I789)
  2-[(3S)-amino-3-carboxypropyl]-L-histidyl-[translation elongation factor 2] + 3 S-adenosyl-L-methionine = diphthine-[translation elongation factor 2] + 3 S-adenosyl-L-homocysteine + 3 H(+) [RHEA:36415]
Member: 2-(3-amino-3-carboxypropyl)histidine synthase (EC 2.5.1.108). Genes: C441_06759 (M0IF45)
  L-histidyl-[translation elongation factor 2] + S-adenosyl-L-methionine = 2-[(3S)-amino-3-carboxypropyl]-L-histidyl-[translation elongation factor 2] + S-methyl-5'-thioadenosine + H(+) [RHEA:36783]
